Organism: Micromonospora pattaloongensis. Proteins placed by automatic annotation (unreviewed entries).

Sub-pathway: glycine from L-serine
Step 1 of 1: glycine hydroxymethyltransferase (EC 2.1.2.1). Genes: glyA (SAMN05444365_102676, A0A1H3KX99), glyA (SAMN05444365_10362, A0A1H3LSG6)
  (6R)-5,10-methylene-5,6,7,8-tetrahydrofolate + glycine + H2O = (6S)-5,6,7,8-tetrahydrofolate + L-serine [RHEA:15481]

Pathway: glycine biosynthesis (amino-acid biosynthesis) in Micromonospora pattaloongensis.
